EMBL GEMs Nonomuraea candida NRRL B 24552: Glyoxylate Metabolism
Organism: Nonomuraea candida NRRL B 24552
3 reactions and 3 genes.
The model file names no subsystems; reactions are grouped by the subsystem or pathway that their identifiers have in BiGG, VMH, KEGG or MetaCyc, so a group may be only a fragment of its pathway.

1. Glyoxalate carboligase, EC 4.1.1.47
   2 Glyoxylate + H+ → 2-Hydroxy-3-oxopropanoate + CO2  (cytosol)
   Genes: WP_043627478.1

2. Glycerate kinase, EC 2.7.1.31
   ATP + (R)-Glycerate → 3-Phospho-D-glycerate + ADP + H+  (cytosol)
   Genes: WP_043639651.1

3. Glycolate dehydrogenase (NAD), EC 1.1.1.79
   Glyoxylate + H+ + NADH → Glycolate + NAD+  (cytosol)
   Genes: WP_043622434.1